One subsystem of AGORA2 Enorma timonensis GD5, a genome-scale metabolic model of Enorma timonensis GD5, version 2.01: 5 reactions and 8 genes.

1. glutamate racemase, EC 5.1.1.3
   D-Glutamate ⇌ L-glutamate  (cytosol)
   Genes: BN423_RS04755
   MetaNetX MNXR31606

2. Glutamine Synthetase, EC 6.3.1.2
   ATP + L-glutamate + Ammonium → ADP + L-glutamine + H+ + phosphate  (cytosol)
   Genes: BN423_RS04930 or BN423_RS08265
   Rhea 16172; KEGG R00253; MetaNetX MNXR100024

3. glutaminase, EC 1.4.1.13, 1.4.7.1, 3.5.1.2, 3.5.1.38, 4.3.3.6, 6.3.4.2, 6.3.5.2, 6.3.5.4, 6.3.5.5
   L-glutamine + H2O → L-glutamate + Ammonium  (cytosol)
   Genes: BN423_RS03075
   Rhea 15892; KEGG R00256; MetaNetX MNXR100030

4. glutamate dehydrogenase (NADP), EC 1.4.1.4
   L-glutamate + H2O + NADP+ ⇌ 2-Oxoglutarate + H+ + NADPH + Ammonium  (cytosol)
   Genes: BN423_RS02375
   MetaNetX MNXR82980

5. L-Glutamate:NADP+ oxidoreductase (transaminating), EC 1.4.1.13
   2 L-glutamate + NADP+ ⇌ 2-Oxoglutarate + L-glutamine + H+ + NADPH  (cytosol)
   Genes: (BN423_RS04940 or BN423_RS09500) and BN423_RS04935
   MetaNetX MNXR31609

Genes: BN423_RS04930, BN423_RS08265, BN423_RS02375, BN423_RS03075, BN423_RS04940, BN423_RS09500, BN423_RS04935, BN423_RS04755

Subsystem: Glutamate metabolism